# CCDC198
Organism: Homo sapiens
Evidence: text mining, prediction, high-throughput screens or automatic expansion of pathway diagrams; not curated as such by hand
Identifier: Q9NVL8
Protein name: Factor associated with metabolism and energy

Text-mined or predicted regulation:
- Transcription factors without a cited paper, each regulates transcription of CCDC198: CEBPA, CTCF, E2F1, FOXA1, HIF1A [PAZAR, DoRothEA confidence D]

Intercellular roles and location: intracellular, plasma membrane